Organism: Bacteroides xylanisolvens XB1A
Category: Metabolite Pathway / Metabolic
Propagated by homology from SMP0000926

Summary
The biosynthesis of phosphoribosyl pyrophosphate begins as a product of the pentose phosphate and D-ribose 5-phosphate interaction. When catalyzed with a phosphopentomutase, the product is a ribose 1-phosphate. Ribose 1-phosphate can interact spontaneously with ATP resulting in a release of hydrogen ion, ADP and a ribose 1,5-biphosphate. Ribose 1,5-biphosphate is then phosphorylated through a ribose 1,5-bisphosphokinase resulting in the release of ADP and phosphoribosyl pyrophosphate. Phosphoribosyl pyrophosphate will then participate in the purine nucleotides de novo biosynthesis pathway. Alternatively pentose phosphate and D-ribose 5-phosphate's interaction can be phosphorylated through an ATP driven ribose-phosphate diphosphokinase resulting in a release of a hydrogen ion, an AMP and a phosphoribosyl pyrophosphate which will again participate in the purine nucleotides de novo biosynthesis pathway.

Reactions among these elements
1. D-Ribose 5-phosphate + Adenosine triphosphate => Hydrogen Ion + Adenosine monophosphate + Phosphoribosyl pyrophosphate; enzyme: ribose-phosphate diphosphokinase

Proteins
Guanylate kinase

Genes in the diagram
BXY_03290, BXY_03550, gmk

Compounds and other labels in the diagram
Adenosine diphosphate; Adenosine monophosphate; Adenosine triphosphate; D-Ribose 5-phosphate; Hydrogen Ion; Magnesium; Phosphate; Phosphoribosyl pyrophosphate; Ribose 1,5-bisphosphate; Ribose 1-phosphate

Pathway: PRPP Biosynthesis (SMP0435240)